Pathway: Glycolysis / Gluconeogenesis - Catenulispora acidiphila
KEGG pathway cai00010
Organism: Catenulispora acidiphila (Prokaryotes > Bacteria > Actinomycetota > Catenulispora)
Projected from a reference pathway through KEGG orthologs, so not all of it need apply to this organism.
Class: Metabolism > Carbohydrate metabolism

Glycolysis is the process of converting glucose into pyruvate and generating small amounts of ATP (energy) and NADH (reducing power). It is a central pathway that produces important precursor metabolites: six-carbon compounds of glucose-6P and fructose-6P and three-carbon compounds of glycerone-P, glyceraldehyde-3P, glycerate-3P, phosphoenolpyruvate, and pyruvate. Acetyl-CoA, another important precursor metabolite, is produced by oxidative decarboxylation of pyruvate. When the enzyme genes of this pathway are examined in completely sequenced genomes, the reaction steps of three-carbon compounds from glycerone-P to pyruvate form a conserved core module, which is found in almost all organisms and which sometimes contains operon structures in bacterial genomes. Gluconeogenesis is a synthesis pathway of glucose from noncarbohydrate precursors. It is essentially a reversal of glycolysis with minor variations of alternative paths.

[Glycolysis (Embden-Meyerhof pathway), glucose => pyruvate (module M00001, complete in this genome)]
Step 1: alpha-D-Glucose => alpha-D-Glucose 6-phosphate. ATP + alpha-D-Glucose <=> ADP + alpha-D-Glucose 6-phosphate (R01786, EC 2.7.1.2). Catalysed by glucokinase: Caci_0661, Caci_2260, Caci_2663, Caci_5908, Caci_6063.
Step 2: alpha-D-Glucose 6-phosphate <=> D-Fructose 6-phosphate (R13199, EC 5.3.1.9). Catalysed by glucose-6-phosphate isomerase: Caci_7561.
Step 3: D-Fructose 6-phosphate => D-Fructose 1,6-bisphosphate. ATP + D-Fructose 6-phosphate <=> ADP + D-Fructose 1,6-bisphosphate (R00756, EC 2.7.1.11). Catalysed by 6-phosphofructokinase 1: Caci_0974; ATP-dependent phosphofructokinase / diphosphate-dependent phosphofructokinase: Caci_6053.
Step 4: D-Fructose 1,6-bisphosphate <=> Glycerone phosphate + D-Glyceraldehyde 3-phosphate (R01068, EC 4.1.2.13). Catalysed by fructose-bisphosphate aldolase, class II: Caci_5906, Caci_8387.
Step 5: Glycerone phosphate <=> D-Glyceraldehyde 3-phosphate. D-Glyceraldehyde 3-phosphate <=> Glycerone phosphate (R01015, EC 5.3.1.1). Catalysed by triosephosphate isomerase (TIM): Caci_5606.
Step 6: D-Glyceraldehyde 3-phosphate <=> 3-Phospho-D-glyceroyl phosphate. D-Glyceraldehyde 3-phosphate + Orthophosphate + NAD+ <=> 3-Phospho-D-glyceroyl phosphate + NADH + H+ (R01061, EC 1.2.1.12). Catalysed by glyceraldehyde 3-phosphate dehydrogenase (phosphorylating): Caci_4141, Caci_5608.
Step 7: 3-Phospho-D-glyceroyl phosphate <=> 3-Phospho-D-glycerate. ATP + 3-Phospho-D-glycerate <=> ADP + 3-Phospho-D-glyceroyl phosphate (R01512, EC 2.7.2.3). Catalysed by phosphoglycerate kinase: Caci_5607.
Step 8: 3-Phospho-D-glycerate <=> 2-Phospho-D-glycerate. 2-Phospho-D-glycerate <=> 3-Phospho-D-glycerate (R01518, EC 5.4.2.11). Catalysed by 2,3-bisphosphoglycerate-dependent phosphoglycerate mutase: Caci_8222.
Step 9: 2-Phospho-D-glycerate <=> Phosphoenolpyruvate. 2-Phospho-D-glycerate <=> Phosphoenolpyruvate + H2O (R00658, EC 4.2.1.11). Catalysed by enolase 1/2/3: Caci_0201, Caci_5019.
Step 10: Phosphoenolpyruvate => Pyruvate. ATP + Pyruvate <=> ADP + Phosphoenolpyruvate (R00200, EC 2.7.1.40). Catalysed by pyruvate kinase: Caci_5699.

[Gluconeogenesis, oxaloacetate => fructose-6P (module M00003, complete in this genome)]
Step 1: Oxaloacetate => Phosphoenolpyruvate. GTP + Oxaloacetate <=> GDP + Phosphoenolpyruvate + CO2 (R00431, EC 4.1.1.32). Catalysed by phosphoenolpyruvate carboxykinase (GTP): Caci_0734. Alternatively: ITP + Oxaloacetate <=> IDP + Phosphoenolpyruvate + CO2 (R00726, EC 4.1.1.32). Catalysed by phosphoenolpyruvate carboxykinase (GTP): Caci_0734.
Step 2: Phosphoenolpyruvate <=> 2-Phospho-D-glycerate. Reaction R00658 (Caci_0201, Caci_5019), as in step 9 of module M00001.
Step 3: 2-Phospho-D-glycerate <=> 3-Phospho-D-glycerate. Reaction R01518 (Caci_8222), as in step 8 of module M00001.
Step 4: 3-Phospho-D-glycerate <=> 3-Phospho-D-glyceroyl phosphate. Reaction R01512 (Caci_5607), as in step 7 of module M00001.
Step 5: 3-Phospho-D-glyceroyl phosphate <=> D-Glyceraldehyde 3-phosphate. Reaction R01061 (Caci_4141, Caci_5608), as in step 6 of module M00001.
Step 6: D-Glyceraldehyde 3-phosphate <=> Glycerone phosphate. Reaction R01015 (Caci_5606), as in step 5 of module M00001.
Step 7: Glycerone phosphate + D-Glyceraldehyde 3-phosphate <=> D-Fructose 1,6-bisphosphate. Reaction R01068 (Caci_5906, Caci_8387), as in step 4 of module M00001.
Step 8: D-Fructose 1,6-bisphosphate => D-Fructose 6-phosphate. D-Fructose 1,6-bisphosphate + H2O <=> D-Fructose 6-phosphate + Orthophosphate (R00762, EC 3.1.3.11). Catalysed by fructose-1,6-bisphosphatase II: Caci_8277.

[Pyruvate oxidation, pyruvate => acetyl-CoA (module M00307, complete in this genome)]
Step 1: Pyruvate + Thiamin diphosphate => 2-(alpha-Hydroxyethyl)thiamine diphosphate. Pyruvate + Thiamin diphosphate <=> 2-(alpha-Hydroxyethyl)thiamine diphosphate + CO2 (R00014, EC 1.2.4.1). Catalysed by pyruvate dehydrogenase E1 component: Caci_1557, Caci_5230.
Step 2: 2-(alpha-Hydroxyethyl)thiamine diphosphate + Enzyme N6-(lipoyl)lysine <=> [Dihydrolipoyllysine-residue acetyltransferase] S-acetyldihydrolipoyllysine + Thiamin diphosphate (R03270, EC 1.2.4.1). Catalysed by pyruvate dehydrogenase E1 component: Caci_1557, Caci_5230.
Step 3: [Dihydrolipoyllysine-residue acetyltransferase] S-acetyldihydrolipoyllysine <=> Acetyl-CoA + Enzyme N6-(dihydrolipoyl)lysine. Acetyl-CoA + Enzyme N6-(dihydrolipoyl)lysine <=> CoA + [Dihydrolipoyllysine-residue acetyltransferase] S-acetyldihydrolipoyllysine (R02569, EC 2.3.1.12). Catalysed by pyruvate dehydrogenase E2 component (dihydrolipoyllysine-residue acetyltransferase): Caci_1829.
* Alternative to steps 1-3: Pyruvate => Acetyl-CoA. Pyruvate + CoA + NAD+ <=> Acetyl-CoA + CO2 + NADH + H+ (R00209, EC 1.2.1.104). Catalysed by pyruvate dehydrogenase E1 component: Caci_1557, Caci_5230; dihydrolipoyl dehydrogenase: Caci_1830, Caci_2479; pyruvate dehydrogenase E2 component (dihydrolipoyllysine-residue acetyltransferase): Caci_1829. Alternatively: 2 Reduced ferredoxin + Acetyl-CoA + CO2 + 2 H+ <=> 2 Oxidized ferredoxin + Pyruvate + CoA (R01196, EC 1.2.7.11). Catalysed by 2-oxoglutarate/2-oxoacid ferredoxin oxidoreductase subunit alpha: Caci_7671; 2-oxoglutarate/2-oxoacid ferredoxin oxidoreductase subunit beta: Caci_7672.
Step 4: Enzyme N6-(dihydrolipoyl)lysine <=> Enzyme N6-(lipoyl)lysine. Enzyme N6-(dihydrolipoyl)lysine + NAD+ <=> Enzyme N6-(lipoyl)lysine + NADH + H+ (R07618, EC 1.8.1.4). Catalysed by dihydrolipoyl dehydrogenase: Caci_1830, Caci_2479.

[Further reactions]
* alpha-D-Glucose <=> beta-D-Glucose (R01602, EC 5.1.3.3). Catalysed by aldose 1-epimerase: Caci_1836, Caci_4369, Caci_8681.
* beta-D-Glucose => beta-D-Glucose 6-phosphate. ATP + beta-D-Glucose <=> ADP + beta-D-Glucose 6-phosphate (R01600, EC 2.7.1.2). Catalysed by glucokinase: Caci_0661, Caci_2260, Caci_2663, Caci_5908, Caci_6063.
* alpha-D-Glucose 6-phosphate <=> beta-D-Glucose 6-phosphate (R02739, EC 5.3.1.9). Catalysed by glucose-6-phosphate isomerase: Caci_7561.
* alpha-D-Glucose 6-phosphate <=> beta-D-Fructose 6-phosphate (R02740, EC 5.3.1.9). Catalysed by glucose-6-phosphate isomerase: Caci_7561.
* D-Fructose 6-phosphate <=> D-Fructose 1,6-bisphosphate. Diphosphate + D-Fructose 6-phosphate <=> Orthophosphate + D-Fructose 1,6-bisphosphate (R00764, EC 2.7.1.90). Catalysed by ATP-dependent phosphofructokinase / diphosphate-dependent phosphofructokinase: Caci_6053.
* Pyruvate <=> Phosphoenolpyruvate. ATP + Pyruvate + H2O <=> AMP + Phosphoenolpyruvate + Orthophosphate (R00199, EC 2.7.9.2). Catalysed by pyruvate, water dikinase: Caci_3523.
* Pyruvate <=> Phosphoenolpyruvate. ATP + Pyruvate + Orthophosphate <=> AMP + Phosphoenolpyruvate + Diphosphate (R00206, EC 2.7.9.1). Catalysed by pyruvate, orthophosphate dikinase: Caci_7028.
* Acetyl-CoA => Acetate. ATP + Acetate + CoA <=> ADP + Acetyl-CoA + Orthophosphate (R00229, EC 6.2.1.13). Catalysed by acetate---CoA ligase (ADP-forming): Caci_8754.
* Acetate => Acetyl-CoA. ATP + Acetate + CoA <=> AMP + Diphosphate + Acetyl-CoA (R00235, EC 6.2.1.1). Catalysed by acetyl-CoA synthetase: Caci_0067, Caci_4507.
* Acetaldehyde <=> Acetate. Acetaldehyde + NAD+ + H2O <=> Acetate + NADH + H+ (R00710, EC 1.2.1.3). Catalysed by aldehyde dehydrogenase (NAD+): Caci_0798, Caci_2132, Caci_7300.
* Acetaldehyde <=> Acetate. Acetaldehyde + NADP+ + H2O <=> Acetate + NADPH + H+ (R00711, EC 1.2.1.-). Catalysed by aldehyde dehydrogenase: Caci_4527.
* Ethanol <=> Acetaldehyde. Ethanol + NADP+ <=> Acetaldehyde + NADPH + H+ (R00746, EC 1.1.1.2). Catalysed by alcohol dehydrogenase (NADP+): Caci_8883.
* Ethanol <=> Acetaldehyde. Ethanol + NAD+ <=> Acetaldehyde + NADH + H+ (R00754, EC 1.1.1.1). Catalysed by S-(hydroxymethyl)glutathione dehydrogenase / alcohol dehydrogenase: Caci_5895; alcohol dehydrogenase, propanol-preferring: Caci_1323.
* D-Glucose => alpha-D-Glucose 6-phosphate. Protein N(pi)-phospho-L-histidine + D-Glucose <=> Protein histidine + alpha-D-Glucose 6-phosphate (R02738, EC 2.7.1.199). Catalysed by sugar PTS system EIIA component: Caci_8114.
* Salicin => Salicin 6-phosphate. Protein N(pi)-phospho-L-histidine + Salicin <=> Protein histidine + Salicin 6-phosphate (R04394, EC 2.7.1.-). Catalysed by sugar PTS system EIIA component: Caci_8114.
* Salicin 6-phosphate => beta-D-Glucose 6-phosphate. Salicin 6-phosphate + H2O <=> Salicyl alcohol + beta-D-Glucose 6-phosphate (R05134, EC 3.2.1.86). Catalysed by 6-phospho-beta-glucosidase: Caci_7349.
* Arbutin => Arbutin 6-phosphate. Protein N(pi)-phospho-L-histidine + Arbutin <=> Protein histidine + Arbutin 6-phosphate (R05132, EC 2.7.1.-). Catalysed by sugar PTS system EIIA component: Caci_8114.
* Arbutin 6-phosphate => beta-D-Glucose 6-phosphate. Arbutin 6-phosphate + H2O <=> Hydroquinone + beta-D-Glucose 6-phosphate (R05133, EC 3.2.1.86). Catalysed by 6-phospho-beta-glucosidase: Caci_7349.

[Compounds on the reference map, across all species]
Pyruvate; Acetyl-CoA; D-Glucose; Acetate; Oxaloacetate; Thiamin diphosphate; Phosphoenolpyruvate; Acetaldehyde; D-Fructose 6-phosphate; D-Glucose 1-phosphate; Glycerone phosphate; D-Glyceraldehyde 3-phosphate; (S)-Lactate; 3-Phospho-D-glycerate; beta-D-Glucose; 3-Phospho-D-glyceroyl phosphate; alpha-D-Glucose; D-Fructose 1,6-bisphosphate; Ethanol; 2-Phospho-D-glycerate; alpha-D-Glucose 6-phosphate; 2,3-Bisphospho-D-glycerate; beta-D-Glucose 6-phosphate; Salicin; 2-(alpha-Hydroxyethyl)thiamine diphosphate; Arbutin; Arbutin 6-phosphate; Salicin 6-phosphate; Enzyme N6-(lipoyl)lysine; Enzyme N6-(dihydrolipoyl)lysine; [Dihydrolipoyllysine-residue acetyltransferase] S-acetyldihydrolipoyllysine

[Modules complete in this genome]
* Glycolysis, core module involving three-carbon compounds (M00002)
* Gluconeogenesis, oxaloacetate => fructose-6P (M00003)
* Glycolysis (Embden-Meyerhof pathway), glucose => pyruvate (M00001)
* Pyruvate oxidation, pyruvate => acetyl-CoA (M00307)

[Related pathways]
* Citrate cycle (TCA cycle); Pentose phosphate pathway; Starch and sucrose metabolism; Pyruvate metabolism; Propanoate metabolism; Carbon fixation by Calvin cycle
